Organism: Melipona quadrifasciata. Proteins placed by automatic annotation (unreviewed entries).

Other members. Genes: WN51_00680 (A0A0M8ZWU8)

Pathway: sulfur metabolism (energy metabolism) in Melipona quadrifasciata.
